Organism: Quercus lobata
Source: MapMan bin assignment (PLAZA 5.0)

Genes assigned to this bin (1):
- LOC115968448 (Pentatricopeptide repeat (PPR) superfamily protein)

MapMan bin: RNA processing > organelle machinery > pre-mRNA splicing > plastidial RNA splicing > group-II intron splicing > splicing factor (PBF2)
Identifier: 16.11.4.1.1.12
Parent bin: RNA processing > organelle machinery > pre-mRNA splicing > plastidial RNA splicing > group-II intron splicing
